CMP-KDO biosynthesis II (from D-arabinose 5-phosphate)

Organism: Cucumis melo
Source: Plant Reactome R-CML-1119532; GO: purine deoxyribonucleotide biosynthetic process (GO:0009153)

Inferred computationally, by protein orthology, from the curated rice pathway; names of forms and residue numbers follow that pathway's proteins.

Part of: Carbohydrate metabolism

Steps (the source gives no order):

Step 1: 2-dehydro-3-deoxyphosphooctonate aldolase
Inputs: D-arabinose 5-phosphate + H2O + PEP
Outputs: 3-deoxy-D-manno-octulosonate 8-P + Pi
Compartment: cytosol
Catalysed by: LOC103497169, 3-deoxy-8-phosphooctulonate synthase activity (EC 2.5.1.55)
Where:
  D-arabinose 5-phosphate = aldehydo-D-arabinose 5-phosphate
  PEP = phosphonatoenolpyruvate
  3-deoxy-D-manno-octulosonate 8-P = 8-phospho-3-deoxy-D-manno-oct-2-ulosonic acid

Step 2: 3-deoxy-manno-octulosonate cytidylyltransferase
Inputs: 3-deoxy-D-manno-octulosonate + CTP
Outputs: CMP-3-deoxy-D-manno-octulosonate + PPi
Compartment: cytosol
Catalysed by: LOC103493332, 3-deoxy-manno-octulosonate cytidylyltransferase activity (EC 2.7.7.38)
Where:
  3-deoxy-D-manno-octulosonate = keto-3-deoxy-D-manno-octulosonic acid
  CMP-3-deoxy-D-manno-octulosonate = CMP-3-deoxy-alpha-D-manno-octulosonic acid

Participating genes (2): LOC103493332, LOC103497169